FAD biosynthesis in Clostridium acetobutylicum ATCC 824

Class: Cofactor biosynthesis. Proteins placed by automatic annotation (unreviewed entries).

Sub-pathway: FAD from FMN
Step 1 of 1: FAD synthase (EC 2.7.7.2); riboflavin kinase (EC 2.7.1.26). Genes: CA_C1806 (Q97I47)
  FMN + ATP + H(+) = FAD + diphosphate [RHEA:17237]
  riboflavin + ATP = FMN + ADP + H(+) [RHEA:14357]
